A KEGG organism pathway
Organism: Notothenia coriiceps (black rockcod) (Eukaryotes > Animals > Fishes > other Teleostei)
The steps and any description are KEGG's general ones. This genome's genes are matched to them by orthology.

[Interactions and regulation (reference wiring, genes placed by orthology)]
  nudt21 binds cpsf6/104962081 [CPSF6_7].
  The complex of fip1l1b + cpsf3 + cpsf2 + cpsf4 binds the complex of wdr82 + ppp1caa group (ppp1caa, 104953113 [PPP1C], 104965148 [PPP1C], 104965782 [PPP1C], 104966956 [PPP1C]) + ssu72.
  nxf1b binds nxt2.
  104962469 [SYMPK] binds the complex of cstf1 + cstf2 + cstf3.
  dazap1 group (dazap1, msi1, 104944795 [MSI], 104965488 [MSI]) binds pabpc4 group (pabpc4, pabpc1, 104956328 [PABPC], 104961283 [PABPC]).
  etf1b binds the complex of upf1/104958147 [UPF1] + upf3b/104960519 [UPF3].
  The complex of upf1/104958147 [UPF1] + upf3b/104960519 [UPF3] binds 104947886 [ERF3].
  104947886 [ERF3] binds pabpc4 group.
  ppp2r2ba group (ppp2r2ba, ppp2r2d, ppp2r2ca, ppp2r2c, ppp2r2aa, ppp2r3b, ppp2r3c, ppp2r5c, ppp2r5b, 104947755 [PPP2C], 104957031 [PPP2C], 104965971 [PPP2R1], 104951391 [PPP2R3], 104961422 [PPP2R3], 104955690 [PPP2R5], 104956496 [PPP2R5], 104961806 [PPP2R5]) binds 104955414 [SMG5] and smg6/104951498 [SMG6].
  104955414 [SMG5] binds upf1/104958147 [UPF1].
  smg6/104951498 [SMG6] binds upf1/104958147 [UPF1].
  hbs1l binds pelo.

[Genes]
  etf1b (104953612): eukaryotic peptide chain release factor subunit 1 [K03265]
  104947886: eukaryotic peptide chain release factor GTP-binding subunit ERF3A-like [K03267]
  104965971: serine/threonine-protein phosphatase 2A 65 kDa regulatory subunit A beta isoform [K03456]
  ppp2r2ba (104946885): serine/threonine-protein phosphatase 2A 55 kDa regulatory subunit B beta isoform isoform X1 [K04354]
  ppp2r2d (104956644): serine/threonine-protein phosphatase 2A 55 kDa regulatory subunit B delta isoform [K04354]
  ppp2r2ca (104957013): serine/threonine-protein phosphatase 2A 55 kDa regulatory subunit B beta isoform-like [K04354]
  ppp2r2c (104961156): protein phosphatase 2, regulatory subunit B, gamma isoform X1 [K04354]
  ppp2r2aa (104961741): serine/threonine-protein phosphatase 2A 55 kDa regulatory subunit B alpha isoform-like [K04354]
  104947755: serine/threonine-protein phosphatase 2A catalytic subunit alpha isoform-like [K04382; EC 3.1.3.16]
  104957031: serine/threonine-protein phosphatase 2A catalytic subunit alpha isoform [K04382; EC 3.1.3.16]
  104962469: symplekin-like [K06100]
  ppp1caa (104943997): serine/threonine-protein phosphatase alpha-2 isoform [K06269; EC 3.1.3.16]
  104953113: serine/threonine-protein phosphatase alpha-2 isoform-like [K06269; EC 3.1.3.16]
  104965148: serine/threonine-protein phosphatase PP1-beta catalytic subunit-like [K06269; EC 3.1.3.16]
  104965782: serine/threonine-protein phosphatase PP1-beta catalytic subunit [K06269; EC 3.1.3.16]
  104966956: serine/threonine-protein phosphatase PP1-beta catalytic subunit isoform X1 [K06269; EC 3.1.3.16]
  pelo (104953115): protein pelota homolog [K06965]
  smg6 (104951491): telomerase-binding protein EST1A-like [K11124; EC 3.1.-.-]
  104951498: telomerase-binding protein EST1A-like [K11124; EC 3.1.-.-]
  104955414: protein SMG5-like [K11125]
  104951391: serine/threonine-protein phosphatase 2A regulatory subunit B'' subunit alpha-like [K11583]
  ppp2r3b (104960515): serine/threonine-protein phosphatase 2A regulatory subunit B'' subunit beta [K11583]
  ppp2r3c (104961421): serine/threonine-protein phosphatase 2A regulatory subunit B'' subunit gamma [K11583]
  104961422: serine/threonine-protein phosphatase 2A regulatory subunit B'' subunit gamma-like [K11583]
  ppp2r5c (104944298): serine/threonine-protein phosphatase 2A 56 kDa regulatory subunit gamma isoform isoform X1 [K11584]
  ppp2r5b (104948195): serine/threonine-protein phosphatase 2A 56 kDa regulatory subunit beta isoform [K11584]
  104955690: serine/threonine-protein phosphatase 2A 56 kDa regulatory subunit gamma isoform-like [K11584]
  104956496: LOW QUALITY PROTEIN: serine/threonine-protein phosphatase 2A 56 kDa regulatory subunit epsilon isoform-like [K11584]
  104961806: serine/threonine-protein phosphatase 2A 56 kDa regulatory subunit alpha isoform-like [K11584]
  104943187: apoptotic chromatin condensation inducer in the nucleus-like isoform X1 [K12875]
  acin1b (104949277): LOW QUALITY PROTEIN: apoptotic chromatin condensation inducer in the nucleus-like [K12875]
  acin1 (104956584): apoptotic chromatin condensation inducer in the nucleus [K12875]
  rbm8a (104949793): RNA-binding protein 8A isoform X1 [K12876]
  magoh (104944001): protein mago nashi homolog [K12877]
  alyref (104948528): THO complex subunit 4 [K12881]
  104956261: THO complex subunit 4-like [K12881]
  ncbp2 (104946582): nuclear cap-binding protein subunit 2 [K12883]
  taf15 (104940865): RNA-binding protein FUS [K13098]
  pnn (104954923): pinin [K13114]
  pabpc4 (104946724): polyadenylate-binding protein 4 isoform X1 [K13126]
  104956328: embryonic polyadenylate-binding protein A-like [K13126]
  104961283: polyadenylate-binding protein 1-A [K13126]
  pabpc1 (104966698): polyadenylate-binding protein 1 [K13126]
  srrm1 (104960715): serine/arginine repetitive matrix protein 1 isoform X1 [K13171]
  nxf1b (104968006): nuclear RNA export factor 1 [K14284]
  nxt2 (104956337): NTF2-related export protein 2 [K14285]
  pym1 (104957266): partner of Y14 and mago [K14294]
  casc3 (104955753): protein CASC3 [K14323]
  sap18 (104961670): histone deacetylase complex subunit SAP18 [K14324]
  rnps1 (104960163): RNA-binding protein with serine-rich domain 1 [K14325]
  upf1 (104944846): regulator of nonsense transcripts 1 [K14326; EC 5.6.2.5, 5.6.2.3]
  104958147: regulator of nonsense transcripts 1 [K14326; EC 5.6.2.5, 5.6.2.3]
  104960519: regulator of nonsense transcripts 3A-like [K14328]
  upf3b (104965903): regulator of nonsense transcripts 3B isoform X1 [K14328]
  104948628: poly(A) polymerase gamma-like [K14376; EC 2.7.7.19]
  papolg (104948636): poly(A) polymerase gamma [K14376; EC 2.7.7.19]
  pabpn1 (104941946): polyadenylate-binding protein 2 [K14396]
  pabpn1l (104947116): embryonic polyadenylate-binding protein 2 isoform X1 [K14396]
  nudt21 (104965830): cleavage and polyadenylation specificity factor subunit 5 [K14397]
  104962081: cleavage and polyadenylation specificity factor subunit 7-like isoform X1 [K14398]
  cpsf6 (104962592): cleavage and polyadenylation specificity factor subunit 6 [K14398]
  clp1 (104951307): polyribonucleotide 5'-hydroxyl-kinase Clp1 [K14399; EC 2.7.1.78]
  cpsf2 (104950069): LOW QUALITY PROTEIN: cleavage and polyadenylation specificity factor subunit 2 [K14402]
  cpsf3 (104953606): cleavage and polyadenylation specificity factor subunit 3 [K14403; EC 3.1.27.-]
  cpsf4 (104959533): cleavage and polyadenylation specificity factor subunit 4 [K14404]
  fip1l1b (104968029): pre-mRNA 3'-end-processing factor FIP1 [K14405]
  cstf1 (104948818): cleavage stimulation factor subunit 1 [K14406]
  cstf2 (104956995): cleavage stimulation factor subunit 2 [K14407]
  cstf3 (104967091): cleavage stimulation factor subunit 3 [K14408]
  104944795: RNA-binding protein Musashi homolog 2-like [K14411]
  dazap1 (104946918): DAZ-associated protein 1 isoform X1 [K14411]
  msi1 (104955533): RNA-binding protein Musashi homolog 1 isoform X1 [K14411]
  104965488: RNA-binding protein Musashi homolog 1-like isoform X1 [K14411]
  hbs1l (104963127): HBS1-like protein isoform X1 [K14416]
  wdr82 (104951546): WD repeat-containing protein 82 [K14962]
  ssu72 (104949021): RNA polymerase II subunit A C-terminal domain phosphatase SSU72 [K15544; EC 3.1.3.16]
  104958032: ATP-dependent RNA helicase DDX19B [K18655; EC 5.6.2.7]
  gle1 (104943102): nucleoporin GLE1-like [K18723]
  tardbpa (104954117): TAR DNA-binding protein 43 isoform X1 [K23600]
  tardbpb (104956354): TAR DNA-binding protein 43-like isoform X1 [K23600]

The pathway described above: mRNA surveillance pathway - Notothenia coriiceps (black rockcod)
KEGG pathway ncc03015
Class: Genetic Information Processing > Translation
